Lipoprotein biosynthesis (diacylglyceryl transfer) in Legionella wadsworthii

Class: Protein modification. Proteins placed by automatic annotation (unreviewed entries).

Member: phosphatidylglycerol--prolipoprotein diacylglyceryl transferase (EC 2.5.1.145). Genes: lgt (NCTC11532_00123, A0A378LQ29)
  L-cysteinyl-[prolipoprotein] + a 1,2-diacyl-sn-glycero-3-phospho-(1'-sn-glycerol) = an S-1,2-diacyl-sn-glyceryl-L-cysteinyl-[prolipoprotein] + sn-glycerol 1-phosphate + H(+) [RHEA:56712]
